One subsystem of AGORA2 Bacteroides uniformis ERR1022412, a genome-scale metabolic model of Bacteroides uniformis ERR1022412, version 2.01: 323 reactions (part 2 of 2).

reaction | equation | compartment | EC | gene rule | PMID
Hydrogen diffusion extracellular to periplasm | Hydrogen [extracellular space] <-> Hydrogen [periplasm] | several | - | - | -
Mercury (Hg+2) ABC transporter, periplasmatic | ATP [cytosol] + H2O [cytosol] + Hg2+ [cytosol] -> ADP [cytosol] + H+ [cytosol] + Hg2+ [periplasm] + phosphate [cytosol] | several | - | - | -
Hg2+ diffusion extracellular to periplasm | Hg2+ [extracellular space] <-> Hg2+ [periplasm] | several | - | - | -
L-histidine diffusion extracellular to periplasm | L-histidine [extracellular space] <-> L-histidine [periplasm] | several | - | - | -
L-histidine reversible transport via proton symport, periplasmatic | H+ [periplasm] + L-histidine [periplasm] <-> H+ [cytosol] + L-histidine [cytosol] | several | - | - | -
Hypoxanthine diffusion extracellular to periplasm | Hypoxanthine [extracellular space] <-> Hypoxanthine [periplasm] | several | - | - | -
Hypoxanthine Transport, periplasmatic | Hypoxanthine [periplasm] <-> Hypoxanthine [cytosol] | several | - | - | -
proton diffusion extracellular to periplasm | H+ [extracellular space] <-> H+ [periplasm] | several | - | - | -
L-isoleucine diffusion extracellular to periplasm | L-isoleucine [extracellular space] <-> L-isoleucine [periplasm] | several | - | - | -
L-isoleucine reversible transport via proton symport, periplasmatic | H+ [periplasm] + L-isoleucine [periplasm] <-> H+ [cytosol] + L-isoleucine [cytosol] | several | - | - | -
Indole diffusion extracellular to periplasm | Indole [extracellular space] <-> Indole [periplasm] | several | - | - | -
Indole transport via proton symport, reversible, periplasmatic | H+ [periplasm] + Indole [periplasm] <-> H+ [cytosol] + Indole [cytosol] | several | - | - | -
Inosine diffusion extracellular to periplasm | Inosine [extracellular space] <-> Inosine [periplasm] | several | - | - | -
Inosine Transport in via Proton Symport, Reversible, periplasmatic | H+ [periplasm] + Inosine [periplasm] <-> H+ [cytosol] + Inosine [cytosol] | several | - | - | -
Chicory inulin, 30 monosaccharide units (29 fru, 1 glc) on average diffusion extracellular to periplasm | Chicory inulin [extracellular space] <-> Chicory inulin [periplasm] | several | - | - | -
Isobutyrate, 2-Methylpropanoate diffusion extracellular to periplasm | Isobutyrate, 2-Methylpropanoate [extracellular space] <-> Isobutyrate, 2-Methylpropanoate [periplasm] | several | - | - | -
Isobutyrate transport via proton symport, periplasmatic | H+ [periplasm] + Isobutyrate, 2-Methylpropanoate [periplasm] <-> H+ [cytosol] + Isobutyrate, 2-Methylpropanoate [cytosol] | several | - | - | -
Isocaproate diffusion extracellular to periplasm | Isocaproate [extracellular space] <-> Isocaproate [periplasm] | several | - | - | -
Isocaproate transport via proton symport, periplasmatic | H+ [periplasm] + Isocaproate [periplasm] <-> H+ [cytosol] + Isocaproate [cytosol] | several | - | - | -
Isovalerate, 3-Methylbutanoate diffusion extracellular to periplasm | Isovalerate, 3-Methylbutanoate [extracellular space] <-> Isovalerate, 3-Methylbutanoate [periplasm] | several | - | - | -
Isovalerate transport via proton symport, periplasmatic | H+ [periplasm] + Isovalerate, 3-Methylbutanoate [periplasm] <-> H+ [cytosol] + Isovalerate, 3-Methylbutanoate [cytosol] | several | - | - | -
Kestopentaose (4 fru, 1 glc inulin-type fructo-oligosaccharide) diffusion extracellular to periplasm | Kestopentaose (4 fru, 1 glc inulin-type fructo-oligosaccharide) [extracellular space] <-> Kestopentaose (4 fru, 1 glc inulin-type fructo-oligosaccharide) [periplasm] | several | - | - | -
Kestotetraose (3 fru, 1 glc inulin-type fructo-oligosaccharide) diffusion extracellular to periplasm | Kestotetraose (3 fru, 1 glc inulin-type fructo-oligosaccharide) [extracellular space] <-> Kestotetraose (3 fru, 1 glc inulin-type fructo-oligosaccharide) [periplasm] | several | - | - | -
Kestose (2 fru, 1 glc inulin-type fructo-oligosaccharide) diffusion extracellular to periplasm | Kestose (2 fru, 1 glc inulin-type fructo-oligosaccharide) [extracellular space] <-> Kestose (2 fru, 1 glc inulin-type fructo-oligosaccharide) [periplasm] | several | - | - | -
potassium diffusion extracellular to periplasm | potassium [extracellular space] <-> potassium [periplasm] | several | - | - | -
potassium transport via uniport reversible (facilitated diffusion), periplasmatic | potassium [periplasm] <-> potassium [cytosol] | several | - | - | -
potassium proton antiporter irreversible, periplasmatic | H+ [periplasm] + potassium [cytosol] -> H+ [cytosol] + potassium [periplasm] | several | - | - | -
D-lactate diffusion extracellular to periplasm | D-lactate [extracellular space] <-> D-lactate [periplasm] | several | - | - | -
D-Lactate Transport via Proton Symport, periplasmatic | H+ [periplasm] + D-lactate [periplasm] <-> H+ [cytosol] + D-lactate [cytosol] | several | - | - | -
L-lactate diffusion extracellular to periplasm | L-lactate [extracellular space] <-> L-lactate [periplasm] | several | - | - | -
L-lactate reversible transport via proton symport irreversible, periplasmatic | H+ [periplasm] + L-lactate [periplasm] -> H+ [cytosol] + L-lactate [cytosol] | several | - | - | -
Lactose diffusion extracellular to periplasm | Lactose [extracellular space] <-> Lactose [periplasm] | several | - | - | -
lactose transport via ABC system (import), periplasmatic | ATP [cytosol] + H2O [cytosol] + Lactose [periplasm] -> ADP [cytosol] + H+ [cytosol] + Lactose [cytosol] + phosphate [cytosol] | several | - | - | -
L-leucine diffusion extracellular to periplasm | L-leucine [extracellular space] <-> L-leucine [periplasm] | several | - | - | -
L-leucine reversible transport via proton symport, periplasmatic | H+ [periplasm] + L-leucine [periplasm] <-> H+ [cytosol] + L-leucine [cytosol] | several | - | - | -
Lichenin from Icelandic moss diffusion extracellular to periplasm | Lichenin from Icelandic moss [extracellular space] <-> Lichenin from Icelandic moss [periplasm] | several | - | - | -
Laminaribiose diffusion extracellular to periplasm | Laminaribiose [extracellular space] <-> Laminaribiose [periplasm] | several | - | - | -
laminarin (n=30 repeat units, beta -1,3 glc) diffusion extracellular to periplasm | laminarin (n=30 repeat units, beta -1,3 glc) [extracellular space] <-> laminarin (n=30 repeat units, beta -1,3 glc) [periplasm] | several | - | - | -
L-lysine diffusion extracellular to periplasm | L-lysine [extracellular space] <-> L-lysine [periplasm] | several | - | - | -
L-lysine transport out via proton antiport reversible, periplasmatic | H+ [periplasm] + L-lysine [cytosol] <-> H+ [cytosol] + L-lysine [periplasm] | several | - | - | -
maltotriose diffusion extracellular to periplasm | maltotriose [extracellular space] <-> maltotriose [periplasm] | several | - | - | -
Maltotriose transport via ABC system, periplasmatic | ATP [cytosol] + H2O [cytosol] + maltotriose [periplasm] -> ADP [cytosol] + H+ [cytosol] + maltotriose [cytosol] + phosphate [cytosol] | several | 3.6.3 | - | -
Maltose diffusion extracellular to periplasm | Maltose [extracellular space] <-> Maltose [periplasm] | several | - | - | -
maltose transport via ABC system, periplasmatic | ATP [cytosol] + H2O [cytosol] + Maltose [periplasm] -> ADP [cytosol] + H+ [cytosol] + Maltose [cytosol] + phosphate [cytosol] | several | 3.6.3.19 | - | -
mannotriose (beta-1,4) diffusion extracellular to periplasm | mannotriose (beta-1,4) [extracellular space] <-> mannotriose (beta-1,4) [periplasm] | several | - | - | -
mannotriose transport via ABC transporter, periplasmatic | ATP [cytosol] + H2O [cytosol] + mannotriose (beta-1,4) [periplasm] -> ADP [cytosol] + H+ [cytosol] + mannotriose (beta-1,4) [cytosol] + phosphate [cytosol] | several | - | - | -
D-Mannose diffusion extracellular to periplasm | D-Mannose [extracellular space] <-> D-Mannose [periplasm] | several | - | - | -
mannose transport via ABC transporter, periplasmatic | ATP [cytosol] + H2O [cytosol] + D-Mannose [periplasm] -> ADP [cytosol] + H+ [cytosol] + D-Mannose [cytosol] + phosphate [cytosol] | several | - | - | -
Melibiose diffusion extracellular to periplasm | Melibiose [extracellular space] <-> Melibiose [periplasm] | several | - | - | -
melibiose transport via ABC system (import), periplasmatic | ATP [cytosol] + H2O [cytosol] + Melibiose [periplasm] -> ADP [cytosol] + H+ [cytosol] + Melibiose [cytosol] + phosphate [cytosol] | several | - | - | -
methanol diffusion extracellular to periplasm | methanol [extracellular space] <-> methanol [periplasm] | several | - | - | -
Methanol Diffusion, periplasmatic | methanol [periplasm] <-> methanol [cytosol] | several | - | - | -
L-methionyl-L-alanine diffusion extracellular to periplasm | L-methionyl-L-alanine [extracellular space] <-> L-methionyl-L-alanine [periplasm] | several | - | - | -
L-methionyl-L-alanine transport via ABC system, periplasmatic | ATP [cytosol] + H2O [cytosol] + L-methionyl-L-alanine [periplasm] -> ADP [cytosol] + H+ [cytosol] + L-methionyl-L-alanine [cytosol] + phosphate [cytosol] | several | - | - | -
L-methionine diffusion extracellular to periplasm | L-methionine [extracellular space] <-> L-methionine [periplasm] | several | - | - | -
L-methionine reversible transport via proton symport, periplasmatic | H+ [periplasm] + L-methionine [periplasm] <-> H+ [cytosol] + L-methionine [cytosol] | several | - | - | -
magnesium diffusion extracellular to periplasm | magnesium [extracellular space] <-> magnesium [periplasm] | several | - | - | -
magnesium transport via ABC system, periplasmatic | ATP [cytosol] + H2O [cytosol] + magnesium [periplasm] -> ADP [cytosol] + H+ [cytosol] + magnesium [cytosol] + phosphate [cytosol] | several | - | - | -
Menaquinone Secretion/ Uptake (Menaquinone 8), periplasmatic | Menaquinone 8 [cytosol] <-> Menaquinone 8 [periplasm] | several | - | - | -
Menaquinone 8 diffusion extracellular to periplasm | Menaquinone 8 [extracellular space] <-> Menaquinone 8 [periplasm] | several | - | - | -
Mn2+ diffusion extracellular to periplasm | Mn2+ [extracellular space] <-> Mn2+ [periplasm] | several | - | - | -
manganese transport in via proton symport, periplasmatic | H+ [periplasm] + Mn2+ [periplasm] -> H+ [cytosol] + Mn2+ [cytosol] | several | - | - | -
Menaquinone 7 diffusion extracellular to periplasm | Menaquinone 7 [extracellular space] <-> Menaquinone 7 [periplasm] | several | - | - | -
Menaquinone secretion (menaquinone 7), periplasmatic | Menaquinone 7 [periplasm] -> Menaquinone 7 [cytosol] | several | - | - | -
Sodium diffusion extracellular to periplasm | Sodium [extracellular space] <-> Sodium [periplasm] | several | - | - | -
Nicotinic acid transport by proton symport reversible, periplasmatic | H+ [cytosol] + Nicotinate [cytosol] <-> H+ [periplasm] + Nicotinate [periplasm] | several | - | - | -
Nicotinate diffusion extracellular to periplasm | Nicotinate [extracellular space] <-> Nicotinate [periplasm] | several | - | - | -
Sodium Proton Antiporter (H:Na Is 1:1), periplasmatic | H+ [periplasm] + Sodium [cytosol] <-> H+ [cytosol] + Sodium [periplasm] | several | - | - | -
Nicotinamide transport by proton symport reversible, periplasmatic | H+ [cytosol] + Nicotinamide [cytosol] <-> H+ [periplasm] + Nicotinamide [periplasm] | several | - | - | -
Nicotinamide diffusion extracellular to periplasm | Nicotinamide [extracellular space] <-> Nicotinamide [periplasm] | several | - | - | -
Transport of Ammonium ion, periplasmatic | Ammonium [periplasm] <-> Ammonium [cytosol] | several | - | - | -
Ammonium diffusion extracellular to periplasm | Ammonium [extracellular space] <-> Ammonium [periplasm] | several | - | - | -
Nitrate diffusion extracellular to periplasm | Nitrate [extracellular space] <-> Nitrate [periplasm] | several | - | - | -
nitrate transport via ABC system, periplasmatic | ATP [cytosol] + H2O [cytosol] + Nitrate [periplasm] -> ADP [cytosol] + H+ [cytosol] + Nitrate [cytosol] + phosphate [cytosol] | several | 3.6.3.26 | - | -
O2 transport in via diffusion, periplasmatic | O2 [periplasm] -> O2 [cytosol] | several | - | - | -
O2 diffusion extracellular to periplasm | O2 [extracellular space] <-> O2 [periplasm] | several | - | - | -
octadecanoate (n-C18:0) diffusion extracellular to periplasm | octadecanoate (n-C18:0) [extracellular space] <-> octadecanoate (n-C18:0) [periplasm] | several | - | - | -
Octadecanoate transport via proton symport, periplasmatic | H+ [periplasm] + octadecanoate (n-C18:0) [periplasm] -> H+ [cytosol] + octadecanoate (n-C18:0) [cytosol] | several | - | - | -
Ornithine diffusion extracellular to periplasm | Ornithine [extracellular space] <-> Ornithine [periplasm] | several | - | - | -
orntithine reversible transport in via proton symport, periplasmatic | H+ [periplasm] + Ornithine [periplasm] <-> H+ [cytosol] + Ornithine [cytosol] | several | - | - | -
Orotate Transporter, periplasmatic | H+ [periplasm] + Orotate [periplasm] -> H+ [cytosol] + Orotate [cytosol] | several | - | - | -
phenylacetate diffusion extracellular to periplasm | phenylacetate [extracellular space] <-> phenylacetate [periplasm] | several | - | - | -
phenylacetate transport in via proton symporter, periplasmatic | H+ [periplasm] + phenylacetate [periplasm] <-> H+ [cytosol] + phenylacetate [cytosol] | several | - | - | -
Lead diffusion extracellular to periplasm | Lead [extracellular space] <-> Lead [periplasm] | several | - | - | -
Lead (Pb+2) ABC transporter, periplasmatic | ATP [cytosol] + H2O [cytosol] + Lead [cytosol] -> ADP [cytosol] + H+ [cytosol] + Lead [periplasm] + phosphate [cytosol] | several | - | - | -
Protoheme diffusion extracellular to periplasm | Protoheme [extracellular space] <-> Protoheme [periplasm] | several | - | - | -
Heme transport via ABC system, periplasmatic | ATP [cytosol] + H2O [cytosol] + Protoheme [periplasm] -> ADP [cytosol] + H+ [cytosol] + Protoheme [cytosol] + phosphate [cytosol] | several | - | - | -
L-phenylalanine diffusion extracellular to periplasm | L-phenylalanine [extracellular space] <-> L-phenylalanine [periplasm] | several | - | - | -
L-phenylalanine reversible transport via proton symport, periplasmatic | H+ [periplasm] + L-phenylalanine [periplasm] <-> H+ [cytosol] + L-phenylalanine [cytosol] | several | - | - | -
phosphate transport via ABC system, periplasmatic | ATP [cytosol] + H2O [cytosol] + phosphate [periplasm] -> ADP [cytosol] + H+ [cytosol] + 2 phosphate [cytosol] | several | - | - | -
PIt6b irreversible, periplasmatic | H+ [periplasm] + phosphate [periplasm] -> H+ [cytosol] + phosphate [cytosol] | several | - | - | -
PIt7ir, periplasmatic | 3 Sodium [periplasm] + phosphate [periplasm] -> 3 Sodium [cytosol] + phosphate [cytosol] | several | - | - | -
hydrogenphosphate diffusion extracellular to periplasm | phosphate [extracellular space] <-> phosphate [periplasm] | several | - | - | -
(R)-Pantothenate diffusion extracellular to periplasm | (R)-Pantothenate [extracellular space] <-> (R)-Pantothenate [periplasm] | several | - | - | -
Pantothenate transport via ECF transporter, periplasmatic | ATP [cytosol] + H2O [cytosol] + (R)-Pantothenate [periplasm] -> ADP [cytosol] + H+ [cytosol] + phosphate [cytosol] + (R)-Pantothenate [cytosol] | several | - | - | -
Propionate transport via proton symport reversible, periplasmatic | H+ [cytosol] + Propionate [cytosol] <-> H+ [periplasm] + Propionate [periplasm] | several | - | - | -
propionate diffusion extracellular to periplasm | Propionate [extracellular space] <-> Propionate [periplasm] | several | - | - | -
Diphosphate export via proton symport, periplasmatic | H+ [cytosol] + Diphosphate [cytosol] -> H+ [periplasm] + Diphosphate [periplasm] | several | - | - | -
Diphosphate diffusion extracellular to periplasm | Diphosphate [extracellular space] <-> Diphosphate [periplasm] | several | - | - | -
L-proline diffusion extracellular to periplasm | L-proline [extracellular space] <-> L-proline [periplasm] | several | - | - | -
L-Proline Reversible Transport via Proton Symport, periplasmatic | H+ [periplasm] + L-proline [periplasm] <-> H+ [cytosol] + L-proline [cytosol] | several | - | - | -
D-Psicose diffusion extracellular to periplasm | D-Psicose [extracellular space] <-> D-Psicose [periplasm] | several | - | - | -
D-Psicose transport via ABC system, periplasmatic | ATP [cytosol] + H2O [cytosol] + D-Psicose [periplasm] -> ADP [cytosol] + H+ [cytosol] + phosphate [cytosol] + D-Psicose [cytosol] | several | - | - | -
Putrescine diffusion extracellular to periplasm | Putrescine [extracellular space] <-> Putrescine [periplasm] | several | - | - | -
Putrescine-ABC transport, periplasmatic | ATP [cytosol] + H2O [cytosol] + Putrescine [periplasm] -> ADP [cytosol] + H+ [cytosol] + phosphate [cytosol] + Putrescine [cytosol] | several | 3.6.3.31 | - | -
pullulan (n=1200 repeat units, alpha-1,4 and alph-1,6 bounds) diffusion extracellular to periplasm | pullulan (n=1200 repeat units, alpha-1,4 and alph-1,6 bounds) [extracellular space] <-> pullulan (n=1200 repeat units, alpha-1,4 and alph-1,6 bounds) [periplasm] | several | - | - | -
Pyridoxamine diffusion extracellular to periplasm | Pyridoxamine [extracellular space] <-> Pyridoxamine [periplasm] | several | - | - | -
Pyridoxamine transport via ECF transporter, periplasmatic | ATP [cytosol] + H2O [cytosol] + Pyridoxamine [periplasm] -> ADP [cytosol] + H+ [cytosol] + phosphate [cytosol] + Pyridoxamine [cytosol] | several | - | - | -
Pyridoxine diffusion extracellular to periplasm | Pyridoxine [extracellular space] <-> Pyridoxine [periplasm] | several | - | - | -
Pyridoxine transport via ECF transporter, periplasmatic | ATP [cytosol] + H2O [cytosol] + Pyridoxine [periplasm] -> ADP [cytosol] + H+ [cytosol] + phosphate [cytosol] + Pyridoxine [cytosol] | several | - | - | -
Pyridoxal diffusion extracellular to periplasm | Pyridoxal [extracellular space] <-> Pyridoxal [periplasm] | several | - | - | -
Pyridoxal transport via ECF transporter, periplasmatic | ATP [cytosol] + H2O [cytosol] + Pyridoxal [periplasm] -> ADP [cytosol] + H+ [cytosol] + phosphate [cytosol] + Pyridoxal [cytosol] | several | - | - | -
pyruvate diffusion extracellular to periplasm | Pyruvate [extracellular space] <-> Pyruvate [periplasm] | several | - | - | -
Raffinose diffusion extracellular to periplasm | Raffinose [extracellular space] <-> Raffinose [periplasm] | several | - | - | -
raffinose transport via ABC system (import), periplasmatic | ATP [cytosol] + H2O [cytosol] + Raffinose [periplasm] -> ADP [cytosol] + H+ [cytosol] + phosphate [cytosol] + Raffinose [cytosol] | several | - | - | -
Riboflavin diffusion extracellular to periplasm | Riboflavin [extracellular space] <-> Riboflavin [periplasm] | several | - | - | -
riboflavin transport in via proton symport reversible, periplasmatic | H+ [periplasm] + Riboflavin [periplasm] <-> H+ [cytosol] + Riboflavin [cytosol] | several | - | - | -
D-ribose diffusion extracellular to periplasm | D-ribose [extracellular space] <-> D-ribose [periplasm] | several | - | - | -
D-ribose transport via ABC system, periplasmatic | ATP [cytosol] + H2O [cytosol] + D-ribose [periplasm] -> ADP [cytosol] + H+ [cytosol] + phosphate [cytosol] + D-ribose [cytosol] | several | 3.6.3.17 | - | -
L-Rhamnose diffusion extracellular to periplasm | L-Rhamnose [extracellular space] <-> L-Rhamnose [periplasm] | several | - | - | -
L-rhamnose transport via proton symport, periplasmatic | H+ [periplasm] + L-Rhamnose [periplasm] <-> H+ [cytosol] + L-Rhamnose [cytosol] | several | - | - | -
L-serine diffusion extracellular to periplasm | L-serine [extracellular space] <-> L-serine [periplasm] | several | - | - | -
L-serine reversible transport via proton symport, periplasmatic | H+ [periplasm] + L-serine [periplasm] <-> H+ [cytosol] + L-serine [cytosol] | several | - | - | -
Siroheme diffusion extracellular to periplasm | Siroheme [extracellular space] <-> Siroheme [periplasm] | several | - | - | -
Siroheme transport via ABC system, periplasmatic | ATP [cytosol] + H2O [cytosol] + Siroheme [periplasm] -> ADP [cytosol] + H+ [cytosol] + phosphate [cytosol] + Siroheme [cytosol] | several | - | - | -
sulfate diffusion extracellular to periplasm | sulfate [extracellular space] <-> sulfate [periplasm] | several | - | - | -
sulfate transport in via proton symport, periplasmatic | H+ [periplasm] + sulfate [periplasm] <-> H+ [cytosol] + sulfate [cytosol] | several | - | - | -
Spermidine diffusion extracellular to periplasm | Spermidine [extracellular space] <-> Spermidine [periplasm] | several | - | - | -
spermidine transport via ABC system, periplasmatic | ATP [cytosol] + H2O [cytosol] + Spermidine [periplasm] -> ADP [cytosol] + H+ [cytosol] + phosphate [cytosol] + Spermidine [cytosol] | several | 3.6.3.31 | - | -
Succinate diffusion extracellular to periplasm | Succinate [extracellular space] <-> Succinate [periplasm] | several | - | - | -
succinate transport via proton symport, periplasmatic | H+ [periplasm] + Succinate [periplasm] <-> H+ [cytosol] + Succinate [cytosol] | several | - | - | -
Sucrose diffusion extracellular to periplasm | Sucrose [extracellular space] <-> Sucrose [periplasm] | several | - | - | -
sucrose transport in via proton symport, periplasmatic | H+ [periplasm] + Sucrose [periplasm] -> H+ [cytosol] + Sucrose [cytosol] | several | - | - | -
Thiamin diffusion extracellular to periplasm | Thiamin [extracellular space] <-> Thiamin [periplasm] | several | - | - | -
thiamine transport via ABC system, periplasmatic | ATP [cytosol] + H2O [cytosol] + Thiamin [periplasm] -> ADP [cytosol] + H+ [cytosol] + phosphate [cytosol] + Thiamin [cytosol] | several | - | - | -
L-threonine diffusion extracellular to periplasm | L-threonine [extracellular space] <-> L-threonine [periplasm] | several | - | - | -
L-threonine reversible transport via proton symport, periplasmatic | H+ [periplasm] + L-threonine [periplasm] <-> H+ [cytosol] + L-threonine [cytosol] | several | - | - | -
Thymidine diffusion extracellular to periplasm | Thymidine [extracellular space] <-> Thymidine [periplasm] | several | - | - | -
Thymidine Transport in via Proton Symport Reversible, periplasmatic | H+ [periplasm] + Thymidine [periplasm] <-> H+ [cytosol] + Thymidine [cytosol] | several | - | - | -
L-tryptophan diffusion extracellular to periplasm | L-tryptophan [extracellular space] <-> L-tryptophan [periplasm] | several | - | - | -
L-tryptophan reversible transport via proton symport, periplasmatic | H+ [periplasm] + L-tryptophan [periplasm] <-> H+ [cytosol] + L-tryptophan [cytosol] | several | - | - | -
tetradecanoate (n-C14:0) diffusion extracellular to periplasm | tetradecanoate (n-C14:0) [extracellular space] <-> tetradecanoate (n-C14:0) [periplasm] | several | - | - | -
Tetradecanoate transport via proton symport, periplasmatic | H+ [periplasm] + tetradecanoate (n-C14:0) [periplasm] -> H+ [cytosol] + tetradecanoate (n-C14:0) [cytosol] | several | - | - | -
Tyr-194 of apo-glycogenin protein (primer for glycogen synthesis) diffusion extracellular to periplasm | Tyr-194 of apo-glycogenin protein (primer for glycogen synthesis) [extracellular space] <-> Tyr-194 of apo-glycogenin protein (primer for glycogen synthesis) [periplasm] | several | - | - | -
L-tyrosine diffusion extracellular to periplasm | L-tyrosine [extracellular space] <-> L-tyrosine [periplasm] | several | - | - | -
L-tyrosine reversible transport via proton symport, periplasmatic | H+ [periplasm] + L-tyrosine [periplasm] <-> H+ [cytosol] + L-tyrosine [cytosol] | several | - | - | -
uracil diffusion extracellular to periplasm | uracil [extracellular space] <-> uracil [periplasm] | several | - | - | -
uracil transport in via proton symport, periplasmatic | H+ [periplasm] + uracil [periplasm] -> H+ [cytosol] + uracil [cytosol] | several | - | - | -
Urea diffusion extracellular to periplasm | Urea [extracellular space] <-> Urea [periplasm] | several | - | - | -
Urea Transport via Facilitate Diffusion, periplasmatic | Urea [periplasm] <-> Urea [cytosol] | several | - | - | -
Uridine diffusion extracellular to periplasm | Uridine [extracellular space] <-> Uridine [periplasm] | several | - | - | -
Uridine Transport in via Proton Symport Reversible, periplasmatic | H+ [periplasm] + Uridine [periplasm] <-> H+ [cytosol] + Uridine [cytosol] | several | - | - | -
L-valine diffusion extracellular to periplasm | L-valine [extracellular space] <-> L-valine [periplasm] | several | - | - | -
L-valine reversible transport via proton symport, periplasmatic | H+ [periplasm] + L-valine [periplasm] <-> H+ [cytosol] + L-valine [cytosol] | several | - | - | -
Xanthine diffusion extracellular to periplasm | Xanthine [extracellular space] <-> Xanthine [periplasm] | several | - | - | -
xanthine transport in via proton symport, periplasmatic | H+ [periplasm] + Xanthine [periplasm] -> H+ [cytosol] + Xanthine [cytosol] | several | - | - | -
Oat spelt xylan, MW 79200 (DOI: 10.1002/masy.200551405) = 528 xyl_D diffusion extracellular to periplasm | Oat spelt xylan [extracellular space] <-> Oat spelt xylan [periplasm] | several | - | - | -
Xyluglucan, PMID:16663672, Fry SC 1989. 600 glc_D, 360 xyl_D, 108 gal, 60 fuc_L, 6 arab_L diffusion extracellular to periplasm | Xyloglucan [extracellular space] <-> Xyloglucan [periplasm] | several | - | - | -
aldehydo-D-xylose diffusion extracellular to periplasm | aldehydo-D-xylose [extracellular space] <-> aldehydo-D-xylose [periplasm] | several | - | - | -
D-xylose transport via ABC system, periplasmatic | ATP [cytosol] + H2O [cytosol] + aldehydo-D-xylose [periplasm] -> ADP [cytosol] + H+ [cytosol] + phosphate [cytosol] + aldehydo-D-xylose [cytosol] | several | - | - | -
D-Xylose Reversible Transport, periplasmatic | aldehydo-D-xylose [periplasm] <-> aldehydo-D-xylose [cytosol] | several | - | - | -
Zinc diffusion extracellular to periplasm | Zinc [extracellular space] <-> Zinc [periplasm] | several | - | - | -
zinc transport via ABC system, periplasmatic | ATP [cytosol] + H2O [cytosol] + Zinc [periplasm] -> ADP [cytosol] + H+ [cytosol] + phosphate [cytosol] + Zinc [cytosol] | several | 3.6.3.5 | - | -
Diffusion, periplasmatic | Pyridoxal 5-phosphate [periplasm] <-> Pyridoxal 5-phosphate [cytosol] | several | - | - | -

Subsystem: Transport, periplasmatic